# Coenzyme metabolism > iron-sulfur cluster assembly machinery > cytosolic CIA system > transfer phase > assembly factor (MMS19)

Organism: Amborella trichopoda
Source: MapMan bin assignment (PLAZA 5.0)

Genes assigned to this bin (1):
- ATR0705G185

Identifier: 7.11.3.2.3
Parent bin: Coenzyme metabolism > iron-sulfur cluster assembly machinery > cytosolic CIA system > transfer phase
